A KEGG organism pathway
Organism: Pecten maximus (king scallop) (Eukaryotes > Animals > other Protostomes > Mollusks)
The steps and any description are KEGG's general ones. This genome's genes are matched to them by orthology.

Reaction sequence 1:
(1) GDP-mannose => GDP-4-dehydro-6-deoxy-D-mannose. GDP-mannose <=> GDP-4-dehydro-6-deoxy-D-mannose + H2O (R00888, EC 4.2.1.47). Catalysed by GDPmannose 4,6-dehydratase: 117338075.
(2) GDP-4-dehydro-6-deoxy-D-mannose => GDP-L-fucose. GDP-L-fucose + NADP+ <=> GDP-4-dehydro-6-deoxy-D-mannose + NADPH + H+ (R05692, EC 1.1.1.271). Catalysed by GDP-L-fucose synthase: 117327122.

Reaction sequence 2 (genes listed for only part of it):
(1) D-Mannose => D-Mannose 6-phosphate. ATP + D-Mannose <=> ADP + D-Mannose 6-phosphate (R01326, EC 2.7.1.1). Catalysed by hexokinase: 117328210, 117340041, 117340099.
(2) D-Mannose 6-phosphate <=> D-Mannose 1-phosphate (R01818, EC 5.4.2.8). Catalysed by phosphomannomutase: 117328379.
(3) D-Mannose 1-phosphate => GDP-mannose. Reaction R00885. No gene is listed for this step.

Further reactions:
D-Fructose 6-phosphate <=> D-Mannose 6-phosphate. D-Mannose 6-phosphate <=> D-Fructose 6-phosphate (R00772, EC 5.3.1.8). Catalysed by mannose-6-phosphate isomerase: 117342743.
D-Fructose => D-Fructose 6-phosphate. ATP + D-Fructose <=> ADP + D-Fructose 6-phosphate (R00760, EC 2.7.1.1). Catalysed by hexokinase: 117328210, 117340041, 117340099.
D-Fructose 6-phosphate => D-Fructose 1,6-bisphosphate. ATP + D-Fructose 6-phosphate <=> ADP + D-Fructose 1,6-bisphosphate (R00756, EC 2.7.1.11). Catalysed by 6-phosphofructokinase 1: 117316133.
D-Fructose 1,6-bisphosphate => D-Fructose 6-phosphate. D-Fructose 1,6-bisphosphate + H2O <=> D-Fructose 6-phosphate + Orthophosphate (R00762, EC 3.1.3.11). Catalysed by fructose-1,6-bisphosphatase I: 117335045.
D-Fructose 1,6-bisphosphate <=> D-Glyceraldehyde 3-phosphate. D-Fructose 1,6-bisphosphate <=> Glycerone phosphate + D-Glyceraldehyde 3-phosphate (R01068, EC 4.1.2.13). Catalysed by fructose-bisphosphate aldolase, class I: 117332645, 117332901, 117333687.
D-Glyceraldehyde 3-phosphate <=> Glycerone phosphate (R01015, EC 5.3.1.1). Catalysed by triosephosphate isomerase (TIM): 117345350.
beta-D-Fructose 2,6-bisphosphate => D-Fructose 6-phosphate. beta-D-Fructose 2,6-bisphosphate + H2O <=> D-Fructose 6-phosphate + Orthophosphate (R00763, EC 3.1.3.46). Catalysed by fructose-2,6-bisphosphatase: 117327544; 6-phosphofructo-2-kinase / fructose-2,6-biphosphatase 1: 117331328.
D-Fructose => D-Fructose 1-phosphate. ATP + D-Fructose <=> ADP + D-Fructose 1-phosphate (R00866, EC 2.7.1.3). Catalysed by ketohexokinase: 117333210, 117333211.
D-Fructose 1-phosphate <=> Glycerone phosphate + D-Glyceraldehyde (R02568, EC 4.1.2.13). Catalysed by fructose-bisphosphate aldolase, class I: 117332645, 117332901, 117333687.
D-Glyceraldehyde => D-Glyceraldehyde 3-phosphate. ATP + D-Glyceraldehyde <=> ADP + D-Glyceraldehyde 3-phosphate (R01059, EC 2.7.1.28). Catalysed by triose/dihydroxyacetone kinase / FAD-AMP lyase (cyclizing): 117324007.
beta-D-Fructose 2,6-bisphosphate => beta-D-Fructose 6-phosphate. beta-D-Fructose 2,6-bisphosphate + H2O <=> beta-D-Fructose 6-phosphate + Orthophosphate (R02731, EC 3.1.3.46). Catalysed by fructose-2,6-bisphosphatase: 117327544.
L-Rhamnonate => 2-Dehydro-3-deoxy-L-rhamnonate. L-Rhamnonate <=> 2-Dehydro-3-deoxy-L-rhamnonate + H2O (R03774, EC 4.2.1.90). Catalysed by L-rhamnonate dehydratase: 117329670.
D-Sorbitol <=> alpha-D-Glucose. D-Sorbitol + NADP+ <=> alpha-D-Glucose + NADPH + H+ (R01787, EC 1.1.1.21). Catalysed by aldehyde reductase: 117339330, 117340092.
alpha-D-Glucose <=> D-Fructose (R00878, EC 5.3.1.5). Catalysed by xylose isomerase: 117325108.
L-Fucose => L-Fucose 1-phosphate. ATP + L-Fucose <=> ADP + L-Fucose 1-phosphate (R03161, EC 2.7.1.52). Catalysed by fucokinase: 117338592.
L-Fucose 1-phosphate <=> GDP-L-fucose. GTP + L-Fucose 1-phosphate <=> Diphosphate + GDP-L-fucose (R01951, EC 2.7.7.30). Catalysed by fucose-1-phosphate guanylyltransferase: 117329533.
L-Fucose => L-Fucono-1,5-lactone. L-Fucose + NAD+ <=> L-Fucono-1,5-lactone + NADH + H+ (R08926, EC 1.1.1.122). Catalysed by D-threo-aldose 1-dehydrogenase: 117335634.
L-Fuconate => 2-Dehydro-3-deoxy-L-fuconate. L-Fuconate <=> 2-Dehydro-3-deoxy-L-fuconate + H2O (R03688, EC 4.2.1.68). Catalysed by L-fuconate dehydratase: 117325309.

Name of this pathway: Fructose and mannose metabolism - Pecten maximus (king scallop)
KEGG pathway pmax00051
Class: Metabolism > Carbohydrate metabolism

Modules complete in this genome:
GDP-L-Fuc biosynthesis, GDP-Man => GDP-L-Fuc (M01016)
GDP-Man biosynthesis, Man => GDP-Man (M01015)
GDP-Man biosynthesis, Fru-6P => GDP-Man (M01000)
